A KEGG organism pathway
Organism: Scylla paramamosain (green mud crab) (Eukaryotes > Animals > other Arthropods > Crustaceans)
Projected from a reference pathway through KEGG orthologs, so not all of it need apply to this organism.
Only part of this genome's gene assignments is listed here.

Reactions
  Lactosylceramide => Globotriaosylceramide. UDP-D-galactose + Lactosylceramide <=> UDP + Globotriaosylceramide (R05960, EC 2.4.1.228). Catalysed by lactosylceramide 4-alpha-galactosyltransferase: 135089968, 135090206, 135110180.
  Galactosylgloboside => Globo-H. GDP-L-fucose + Galactosylgloboside <=> GDP + Globo-H (R05968, EC 2.4.1.69). Catalysed by galactoside 2-L-fucosyltransferase 1/2: 135095688.
  Globoside => IV4-alpha-Gal-Gb4Cer. UDP-D-galactose + Globoside <=> UDP + IV4-alpha-Gal-Gb4Cer (R11376, EC 2.4.1.228). Catalysed by lactosylceramide 4-alpha-galactosyltransferase: 135089968, 135090206, 135110180.
  NORint => NOR2 antigen. UDP-D-galactose + NORint <=> UDP + NOR2 antigen (R11377, EC 2.4.1.228). Catalysed by lactosylceramide 4-alpha-galactosyltransferase: 135089968, 135090206, 135110180.

Name of this pathway: Glycosphingolipid biosynthesis - globo and isoglobo series - Scylla paramamosain (green mud crab)
KEGG pathway sprm00603
Class: Metabolism > Glycan biosynthesis and metabolism
